Organism: Oryza alta
Source: MapMan bin assignment (PLAZA 5.0)

Genes assigned to this bin (2):
- GWHGAZTO007583
- GWHGAZTO060241

MapMan bin: Protein modification > lipidation > glycophosphatidylinositol (GPI) anchor addition > GPI pre-assembly > phosphodiesterase (PIG-O)
Identifier: 18.3.4.1.8
Parent bin: Protein modification > lipidation > glycophosphatidylinositol (GPI) anchor addition > GPI pre-assembly
